Organism: Alteripontixanthobacter maritimus. Proteins placed by automatic annotation (unreviewed entries).

Sub-pathway: L-valine from pyruvate
Step 1 of 4: acetolactate synthase (EC 2.2.1.6). Genes: ilvB (HME9302_01039, A0A369Q4M1), ilvH (HME9302_01038, A0A369Q5T0)
  2 pyruvate + H(+) = (2S)-2-acetolactate + CO2 [RHEA:25249]
Step 2 of 4: ketol-acid reductoisomerase (NADP(+)) (EC 1.1.1.86); ketol-acid reductoisomerase [NAD(P)(+)] (EC 1.1.1.383). Genes: ilvC (HME9302_01037, A0A369Q4L7)
  (2R)-2,3-dihydroxy-3-methylbutanoate + NADP(+) = (2S)-2-acetolactate + NADPH + H(+) [RHEA:22068]
  (2R,3R)-2,3-dihydroxy-3-methylpentanoate + NADP(+) = (S)-2-ethyl-2-hydroxy-3-oxobutanoate + NADPH + H(+) [RHEA:13493]
Step 3 of 4: dihydroxy-acid dehydratase (EC 4.2.1.9). Genes: ilvD (HME9302_01291, A0A369Q6J0)
  (2R)-2,3-dihydroxy-3-methylbutanoate = 3-methyl-2-oxobutanoate + H2O [RHEA:24809]
  (2R,3R)-2,3-dihydroxy-3-methylpentanoate = (S)-3-methyl-2-oxopentanoate + H2O [RHEA:27694]
Step 4 of 4: branched-chain-amino-acid transaminase (EC 2.6.1.42). Genes: ilvE (HME9302_00650, A0A369Q4V2)
  L-valine + 2-oxoglutarate = 3-methyl-2-oxobutanoate + L-glutamate [RHEA:24813]
  L-isoleucine + 2-oxoglutarate = (S)-3-methyl-2-oxopentanoate + L-glutamate [RHEA:24801]
  L-leucine + 2-oxoglutarate = 4-methyl-2-oxopentanoate + L-glutamate [RHEA:18321]

Pathway: L-valine biosynthesis (amino-acid biosynthesis) in Alteripontixanthobacter maritimus.
